Carbohydrate-active enzymes of one genome, by CAZy family (locus or protein name [GenBank protein]).
Glycoside Hydrolases (GH) in 42 proteins; GlycosylTransferases (GT) in 41 proteins; Polysaccharide Lyases (PL) in 3 proteins; Carbohydrate Esterases (CE) in 8 proteins; Auxiliary Activitys (AA) in 1 proteins; Carbohydrate-Binding Modules (CBM) in 17 proteins

GH1 (5): D069_0351 (fragment) [QDF51097.1]; D069_1851 [QDF52561.1]; D069_1161 [QDF51872.1]; D069_3558 [QDF54239.1]; D069_3608 (fragment) [QDF54289.1]
GH3 (1): D069_0214 [QDF50965.1]
GH4 (3): D069_0787 [QDF51519.1]; D069_3544 [QDF54225.1]; D069_2706 [QDF53413.1]
GH5+CBM3 (1): D069_1727 (fragment) [QDF52438.1]
GH11 (1): D069_3355 [QDF54036.1]
GH13 (3): D069_0751 [QDF51483.1]; D069_0302 [QDF51048.1]; D069_2815 [QDF53497.1]
GH13+CBM26 (1): D069_0320 (AmyE) [QDF51066.1]
GH16 (1): D069_3587 [QDF54268.1]
GH23 (3): D069_0509 (YddH) [QDF51248.1]; D069_1111 [QDF51823.1]; D069_1804 [QDF52514.1]
GH26 (1): D069_3561 [QDF54242.1]
GH30 (2): D069_1850 [QDF52560.1]; D069_1732 (YnfF) [QDF52443.1]
GH32 (3): D069_3498 [QDF54179.1]; D069_3726 [QDF54403.1]; D069_3159 [QDF53840.1]
GH43 (2): D069_2579 [QDF53286.1]; D069_3611 [QDF54292.1]
GH43+CBM6 (1): D069_1733 (fragment) [QDF52444.1]
GH43+CBM91 (1): D069_1662 [QDF52373.1]
GH46 (1): D069_2954 [QDF53636.1]
GH51 (2): D069_2549 [QDF53256.1]; D069_2570 [QDF53277.1]
GH53 (1): D069_1155 [QDF51866.1]
GH68 (1): D069_3725 [QDF54402.1]
GH73 (3): D069_2794 [QDF53477.1]; D069_2472 [QDF53181.1]; D069_3271 [QDF53952.1]
GH126 (1): D069_0436 [QDF51182.1]
GH171 (1): D069_0213 (YbbC) [QDF50964.1]
GHnc (1): D069_0790 [QDF51522.1]
GT1 (3): D069_1832 [QDF52542.1]; D069_0575 [QDF51314.1]; D069_1173 [QDF51884.1]
GT2 (15): D069_1242 [QDF51953.1]; D069_1216 [QDF51927.1]; D069_0439 [QDF51185.1]; D069_0713 [QDF51445.1]; D069_0706 [QDF51438.1]; D069_1873 [QDF52583.1]; D069_0818 [QDF51550.1]; D069_3138 [QDF53820.1]; D069_3251 [QDF53932.1]; D069_3276 [QDF53957.1]; D069_3136 [QDF53818.1]; D069_3492 [QDF54173.1]; D069_3141 [QDF53823.1]; D069_3267 (GgaA) [QDF53948.1]; D069_3486 [QDF54167.1]
GT4 (7): D069_1992 [QDF52702.1]; D069_3255 [QDF53936.1]; D069_3712 [QDF54389.1]; D069_3250 (TuaH) [QDF53931.1]; D069_3715 [QDF54392.1]; D069_3140 [QDF53822.1]; D069_3142 [QDF53824.1]
GT8 (1): D069_3534 (fragment) [QDF54215.1]
GT26 (1): D069_3269 [QDF53950.1]
GT28 (2): D069_1912 [QDF52622.1]; D069_1442 [QDF52153.1]
GT51 (4): D069_0989 [QDF51701.1]; D069_1978 (Pbp1) [QDF52688.1]; D069_3435 [QDF54116.1]; D069_2839 [QDF53521.1]
GT119 (4): D069_3505 [QDF54186.1]; D069_1441 (FtsW) [QDF52152.1]; D069_3346 [QDF54027.1]; D069_1406 [QDF52117.1]
GT122 (1): D069_3139 [QDF53821.1]
GTnc (3): D069_0705 [QDF51437.1]; D069_0707 [QDF51439.1]; D069_3480 (SpsG) [QDF54161.1]
PL1 (2): D069_0723 (PeL) [QDF51455.1]; D069_3605 [QDF54286.1]
PL9 (1): D069_3220 [QDF53901.1]
CE4 (5): D069_0944 [QDF51656.1]; D069_0184 [QDF50952.1]; D069_0773 (PdaA) [QDF51505.1]; D069_1586 [QDF52297.1]; D069_2326 [QDF53035.1]
CE7 (1): D069_0334 [QDF51080.1]
CE9 (1): D069_3198 [QDF53879.1]
CE14 (1): D069_1993 [QDF52703.1]
AA10 (1): D069_1676 [QDF52387.1]
CBM50 (7): D069_2046 [QDF52756.1]; D069_1324 [QDF52035.1]; D069_1208 (CwlH) [QDF51919.1]; D069_1190 [QDF51901.1]; D069_2440 [QDF53149.1]; D069_2466 (XlyB) [QDF53175.1]; D069_2412 [QDF53121.1]
CBM50+CBM50 (2): D069_1810 [QDF52520.1]; D069_0924 [QDF51636.1]
CBM50+CBM50+CBM50+CBM50 (1): D069_1831 [QDF52541.1]
CBM50+CBM50+CBM50+CBM50+CBM50 (1): D069_0919 [QDF51631.1]
CBM50+CBM50+GH18 (2): D069_0023 [QDF50813.1]; D069_1252 (YdhD) [QDF51963.1]

This is Bacillus velezensis UCMB5007.